Pathway: Riboflavin metabolism - Lacticaseibacillus styriensis
KEGG pathway lsb00740
Organism: Lacticaseibacillus styriensis (Prokaryotes > Bacteria > Bacilli > Lacticaseibacillus)
Projected from a reference pathway through KEGG orthologs, so not all of it need apply to this organism.
Only part of this genome's gene assignments is listed here.
Class: Metabolism > Metabolism of cofactors and vitamins

## Reactions
Dimethylallyl diphosphate => Dimethylallyl phosphate. Dimethylallyl diphosphate + H2O <=> Dimethylallyl phosphate + Orthophosphate (R12896, EC 3.6.1.-). Catalysed by ADP-ribose diphosphatase: LACSTY_001275.
